L-kynurenine degradation in Lacibacter cauensis

Class: Amino-acid degradation. Proteins placed by automatic annotation (unreviewed entries).

Sub-pathway: L-alanine and anthranilate from L-kynurenine
Step 1 of 1: kynureninase (EC 3.7.1.3). Genes: kynU (IQ13_2946, A0A562SGL7)
  3-hydroxy-L-kynurenine + H2O = 3-hydroxyanthranilate + L-alanine + H(+) [RHEA:25143]
  L-kynurenine + H2O = anthranilate + L-alanine + H(+) [RHEA:16813]
